C5-Branched dibasic acid metabolism - Dermabacter jinjuensis
KEGG pathway djj00660
Organism: Dermabacter jinjuensis (Prokaryotes > Bacteria > Actinomycetota > Dermabacter)
Projected from a reference pathway through KEGG orthologs, so not all of it need apply to this organism.
Class: Metabolism > Carbohydrate metabolism

Reactions
* (R)-2-Methylmalate <=> 2-Methylmaleate. (R)-2-Methylmalate <=> 2-Methylmaleate + H2O (R03896, EC 4.2.1.35). Catalysed by 3-isopropylmalate/(R)-2-methylmalate dehydratase small subunit: leuD (COP05_04570).
* 2-Methylmaleate <=> D-erythro-3-Methylmalate. 2-Methylmaleate + H2O <=> D-erythro-3-Methylmalate (R03898, EC 4.2.1.35). Catalysed by 3-isopropylmalate/(R)-2-methylmalate dehydratase small subunit: leuD.
* D-erythro-3-Methylmalate <=> 2-Oxobutanoate. 2-Oxobutanoate + CO2 + NADH + H+ <=> D-erythro-3-Methylmalate + NAD+ (R00994, EC 1.1.1.85). Catalysed by 3-isopropylmalate dehydrogenase: COP05_04455.
* Pyruvate => (S)-2-Acetolactate. (S)-2-Acetolactate + CO2 <=> 2 Pyruvate (R00226, EC 2.2.1.6). Catalysed by acetolactate synthase I/II/III large subunit: COP05_04440; acetolactate synthase I/III small subunit: COP05_04445.
* Itaconate <=> Itaconyl-CoA. ATP + Itaconate + CoA <=> ADP + Orthophosphate + Itaconyl-CoA (R02404, EC 6.2.1.5). Catalysed by succinyl-CoA synthetase alpha subunit: COP05_08655.
